# Glycosaminoglycan biosynthesis - chondroitin sulfate / dermatan sulfate - Leopardus geoffroyi (Geoffroy's cat)
KEGG pathway lgf00532
Organism: Leopardus geoffroyi (Geoffroy's cat) (Eukaryotes > Animals > Mammals > Carnivora)
Derived from the reference map by orthology, which does not show that the pathway is active here.
Class: Metabolism > Glycan biosynthesis and metabolism

## Glycosaminoglycan biosynthesis, linkage tetrasaccharide (module M00057, complete in this genome)
1) [Protein]-L-serine => (Xyl)1 (Ser)1. UDP-D-xylose + [Protein]-L-serine <=> UDP + G00154 (R05925, EC 2.4.2.26). Catalysed by protein xylosyltransferase: XYLT1 (123588853), XYLT2 (123603472).
2) (Xyl)1 (Ser)1 => (Gal)1 (Xyl)1 (Ser)1. UDP-D-galactose + G00154 <=> UDP + G00155 (R05926, EC 2.4.1.133). Catalysed by xylosylprotein 4-beta-galactosyltransferase: B4GALT7 (123601941).
3) (Gal)1 (Xyl)1 (Ser)1 => (Gal)2 (Xyl)1 (Ser)1. UDP-D-galactose + G00155 <=> UDP + G00156 (R05927, EC 2.4.1.134). Catalysed by galactosylxylosylprotein 3-beta-galactosyltransferase: B3GALT6 (123596997).
4) (Gal)2 (Xyl)1 (Ser)1 => (Gal)2 (GlcA)1 (Xyl)1 (Ser)1. UDP-D-glucuronate + G00156 <=> UDP + G00157 (R05928, EC 2.4.1.135). Catalysed by galactosylgalactosylxylosylprotein 3-beta-glucuronosyltransferase 3: B3GAT3 (123601826).

## Glycosaminoglycan biosynthesis, chondroitin sulfate backbone (module M00058, complete in this genome)
1) (Gal)2 (GlcA)1 (Xyl)1 (Ser)1 => (Gal)2 (GalNAc)1 (GlcA)1 (Xyl)1 (Ser)1. UDP-N-acetyl-D-galactosamine + G00157 <=> UDP + G00158 (R05929, EC 2.4.1.174). Catalysed by chondroitin sulfate N-acetylgalactosaminyltransferase 1/2: CSGALNACT2 (123576789), CSGALNACT1 (123588085).
2) (Gal)2 (GalNAc)1 (GlcA)1 (Xyl)1 (Ser)1 => (Gal)2 (GalNAc)1 (GlcA)2 (Xyl)1 (Ser)1. UDP-D-glucuronate + G00158 <=> UDP + G00159 (R05931, EC 2.4.1.226). Catalysed by chondroitin polymerizing factor: CHPF (123599514); chondroitin polymerizing factor 2: CHPF2 (123607132); chondroitin sulfate synthase: CHSY1 (123582574), CHSY3 (123603210).
3) (Gal)2 (GalNAc)1 (GlcA)2 (Xyl)1 (Ser)1 => (Gal)2 (GalNAc)2 (GlcA)2 (Xyl)1 (Ser)1. UDP-N-acetyl-D-galactosamine + G00159 <=> UDP + G00160 (R05932, EC 2.4.1.175). Catalysed by chondroitin polymerizing factor: CHPF; chondroitin sulfate synthase: CHSY1, CHSY3.

## Further reactions
- Chondroitin <=> Dermatan (R04104, EC 5.1.3.19). Catalysed by chondroitin-glucuronate 5-epimerase: DSEL (123587368), DSE (123608892).

## Other genes on the map
- CHST11 (123592190): chondroitin 4-sulfotransferase 11 [K01017; EC 2.8.2.5]
- CHST3 (123576624): chondroitin 6-sulfotransferase 3 [K01020; EC 2.8.2.17]
- UST (123609144): dermatan/chondrotin sulfate uronyl 2-O-sulfotransferase UST [K03193; EC 2.8.2.-]
- CHST12 (123588874): chondroitin 4-sulfotransferase 12 [K04742; EC 2.8.2.5]
- CHST7 (123594276): chondroitin 6-sulfotransferase 7 [K04743; EC 2.8.2.17]
- CHST13 (123606103): chondroitin 4-sulfotransferase 13 [K07779; EC 2.8.2.5]
- CHST14 (123583163): dermatan 4-sulfotransferase 1 [K08105; EC 2.8.2.35]
- CHST15 (123577173): N-acetylgalactosamine 4-sulfate 6-O-sulfotransferase [K08106; EC 2.8.2.33]

## Modules complete in this genome
- Glycosaminoglycan biosynthesis, linkage tetrasaccharide (M00057)
- Glycosaminoglycan biosynthesis, chondroitin sulfate backbone (M00058)
